AGORA2 Paeniclostridium sordellii W2945: Ubiquinone and other terpenoid-quinone biosynthesis
Organism: Paeniclostridium sordellii W2945
11 reactions and 1 gene.
Reactions are grouped by the subsystem they have in other AGORA2 strains.

reaction | equation | compartment | EC | gene rule | PMID
2-octaprenyl-6-methoxyphenol hydroxylase (anaerobic) | 2-Octaprenyl-6-methoxyphenol + 2 ATP + 3 H2O + NAD+ → 2-Octaprenyl-6-methoxy-1,4-benzoquinol + 2 ADP + 3 H+ + NADH + 2 phosphate | cytoplasm | 1.14.13.- | - | -
2-Octaprenyl-6-methoxy-benzoquinol methylase | 2-Octaprenyl-6-methoxy-1,4-benzoquinol + S-Adenosyl-L-methionine → 2-Octaprenyl-3-methyl-6-methoxy- 1,4-benzoquinol + S-Adenosyl-L-homocysteine + H+ | cytoplasm | 2.1.1.201 | - | -
2-Octaprenyl-3-methyl-6-methoxy-1,4-benzoquinol hydroxylase (anaerobic) | 2-Octaprenyl-3-methyl-6-methoxy- 1,4-benzoquinol + 2 ATP + 3 H2O + NAD+ → 2-Octaprenyl-3-methyl-5-hydroxy-6-methoxy-1,4-benzoquinol + 2 ADP + 3 H+ + NADH + 2 phosphate | cytoplasm | 1.14.13.- | - | -
3-Dimethylubiquinonol 3-methyltransferase | 2-Octaprenyl-3-methyl-5-hydroxy-6-methoxy-1,4-benzoquinol + S-Adenosyl-L-methionine → S-Adenosyl-L-homocysteine + H+ + Ubiquinol-8 | cytoplasm | 2.1.1.64 | - | -
S-adenosylmethione:2-demthylmenaquinone methyltransferase (menaquinone 7), reversed | S-Adenosyl-L-homocysteine + H+ + Menaquinone 7 → 2-Demethylmenaquinone 7 + S-Adenosyl-L-methionine | cytoplasm | 2.1.1.163 | - | -
1,4-dihydroxy-2-naphthoate polyprenyltransferase | 2-Demethylmenaquinone 7 + CO2 + NADH + Diphosphate → 1,4-Dihydroxy-2-naphthoate + all-trans-Heptaprenyl diphosphate + NAD+ | cytoplasm | 2.5.1.74 | - | -
1,4-dihydroxy-2-naphthoate octaprenyltransferase | 1,4-Dihydroxy-2-naphthoate + H+ + all-trans-Octaprenyl diphosphate → 2-Demethylmenaquinol 8 + CO2 + Diphosphate | cytoplasm | 2.5.1.74 | - | -
S-adenosylmethione:2-demthylmenaquinole methyltransferase (menaquinone 8) | 2-Demethylmenaquinol 8 + S-Adenosyl-L-methionine → S-Adenosyl-L-homocysteine + H+ + Menaquinol 8 | cytoplasm | 2.1.1.163 | - | -
2-heptaprenyl-1,4-naphthoquinone methyltransferase (EC 2.1.1.163) | S-Adenosyl-L-methionine + Demethylphylloquinone ⇌ S-Adenosyl-L-homocysteine + H+ + phylloquinone | cytoplasm | 2.1.1.- | Paeniclostridium_sordellii_W2945__.RAST.CDS.218 | -
S-adenosylmethione:2-demthylmenaquinone methyltransferase (menaquinone 8) | 2-Demethylmenaquinone 8 + S-Adenosyl-L-methionine → S-Adenosyl-L-homocysteine + H+ + Menaquinone 8 | cytoplasm | - | Paeniclostridium_sordellii_W2945__.RAST.CDS.218 | -
2-Octaprenylphenol hydroxylase (anaerobic) | 2-Octaprenylphenol + 2 ATP + 3 H2O + NAD+ → 2-Octaprenyl-6-hydroxyphenol + 2 ADP + 3 H+ + NADH + 2 phosphate | cytoplasm | - | - | -